One subsystem of AGORA2 Mesorhizobium loti NZP2037, a genome-scale metabolic model of Mesorhizobium loti NZP2037, version 2.01: 26 reactions and 65 genes.
Reactions are grouped by the subsystem they have in other AGORA2 strains.

reaction | equation | compartment | EC | gene rule | PMID
aspartate kinase, irreversible | L-aspartate + ATP -> 4-Phospho-L-aspartate + ADP | cytoplasm | - | 935546.3.4732.peg | -
aspartate-semialdehyde dehydrogenase | L-Aspartate 4-semialdehyde + NADP+ + phosphate <-> 4-Phospho-L-aspartate + H+ + NADPH | cytoplasm | 1.2.1.11 | 935546.3.5466_2.peg | -
Choline sulfate sulfohydrolase | Choline sulfate + H2O -> Choline + H+ + sulfate | cytoplasm | 3.1.6.6 | A9174_RS27950 | -
choline dehydrogenase | Choline + NAD+ -> betaine aldehyde + H+ + NADH | cytoplasm | 1.1.1.-, 1.1.1.1 | A9174_RS27960 or A9174_RS31950 or A9174_RS33835 or A9174_RS31935 or A9174_RS32165 or A9174_RS30315 | -
betaine-aldehyde dehydrogenase | betaine aldehyde + H2O + NAD+ -> glycine betaine + 2 H+ + NADH | cytoplasm | 1.2.1.8 | A9174_RS27965 or A9174_RS01355 | -
Betaine-Homocysteine S-Methyltransferase | glycine betaine + L-homocysteine -> N,N-dimethylglycine + L-methionine | cytoplasm | 2.1.1.5 | 935546.3.2271.peg | -
betaine-aldehyde dehydrogenase | betaine aldehyde + H2O + NADP+ -> glycine betaine + 2 H+ + NADPH | cytoplasm | 1.2.1.8 | A9174_RS01355 or A9174_RS27965 | -
glycerate dehydrogenase | H+ + 3-hydroxypyruvate + NADH <-> D-glycerate + NAD+ | cytoplasm | 1.1.1.29 | A9174_RS00030 | -
Glycerate dehydrogenase (NADP) | H+ + 3-hydroxypyruvate + NADPH <-> D-glycerate + NADP+ | cytoplasm | 1.1.1.79, 1.1.1.81 | A9174_RS00030 | -
homoserine dehydrogenase (NADH) | L-homoserine + NAD+ <-> L-Aspartate 4-semialdehyde + H+ + NADH | cytoplasm | 1.1.1.3 | 935546.3.2072.peg | -
homoserine dehydrogenase (NADPH) | L-homoserine + NADP+ <-> L-Aspartate 4-semialdehyde + H+ + NADPH | cytoplasm | 1.1.1.3 | 935546.3.2072.peg | -
homoserine kinase | ATP + L-homoserine -> ADP + H+ + O-phosphonato-L-homoserine(2-) | cytoplasm | 2.7.1.39 | 935546.3.584_6.peg | -
Threonine Synthase | H2O + O-phosphonato-L-homoserine(2-) -> phosphate + L-threonine | cytoplasm | 4.2.3.1 | 935546.3.594.peg or 935546.3.7108.peg | -
Threonine Aldolase | L-threonine <-> Acetaldehyde + Glycine | cytoplasm | 4.1.2.5 | 935546.3.4448.peg or 935546.3.6860.peg or 935546.3.6861.peg | -
5-aminolevulinate synthase | Glycine + H+ + Succinyl-CoA -> 5-Amino-4-oxopentanoate + CO2 + CoA | cytoplasm | 2.3.1.37 | A9174_RS33190 or A9174_RS15055 | -
glycine-cleavage complex | Glycine + H+ + Lipoylprotein -> S-Aminomethyldihydrolipoylprotein + CO2 | cytoplasm | 1.4.4.2 | A9174_RS21440 | -
glycine cleavage complex | S-Aminomethyldihydrolipoylprotein + 5,6,7,8-Tetrahydrofolate -> Dihydrolipolprotein + 5,10-Methylenetetrahydrofolate + Ammonium | cytoplasm | 2.1.2.10 | (A9174_RS12360 or A9174_RS21450) and A9174_RS21445 | -
glycine-cleavage complex | Dihydrolipolprotein + NAD+ -> H+ + Lipoylprotein + NADH | cytoplasm | 1.8.1.4 | (A9174_RS21440 and A9174_RS21445) or (unknown gene and A9174_RS21445 and unknown gene) | -
Glycine Hydroxymethyltransferase, Reversible | L-serine + 5,6,7,8-Tetrahydrofolate <-> Glycine + H2O + 5,10-Methylenetetrahydrofolate | cytoplasm | 2.1.2.1 | 935546.3.1219.peg or 935546.3.6844.peg or 935546.3.7203.peg | -
glycine C-acetyltransferase | Acetyl-CoA + Glycine <-> L-2-amino-3-oxobutanoic acid + CoA | cytoplasm | 2.3.1.29 | 935546.3.1115_4.peg | -
L-threonine dehydrogenase | NAD+ + L-threonine -> L-2-amino-3-oxobutanoic acid + H+ + NADH | cytoplasm | 1.1.1.103 | 935546.3.1116.peg | -
L-Threonine Deaminase | L-threonine -> 2-Oxobutanoate + Ammonium | cytoplasm | 4.3.1.19 | 935546.3.1475_3.peg or 935546.3.262_2.peg or 935546.3.4793_1.peg or 935546.3.5625_2.peg or 935546.3.673_1.peg | -
3-Phospho-D-glycerateNAD+ 2-oxidoreductase | 3-Phospho-D-glycerate + NAD+ <-> 3-phosphonatooxypyruvate(3-) + H+ + NADH | cytoplasm | 1.1.1.95 | 935546.3.206.peg or 935546.3.249.peg or 935546.3.3698.peg or 935546.3.399.peg or 935546.3.4677.peg or 935546.3.5101.peg or 935546.3.5935.peg or 935546.3.6103.peg or 935546.3.6375.peg or 935546.3.6911.peg or 935546.3.6921.peg or 935546.3.7014.peg or 935546.3.7286.peg | -
Phosphoserine Transaminase | 3-phosphonatooxypyruvate(3-) + L-glutamate -> 2-Oxoglutarate + O-Phospho-L-serine | cytoplasm | 2.6.1.52 | 935546.3.2351_5.peg or 935546.3.5102_2.peg | -
Phosphoserine Phosphatase (L-Serine) | H2O + O-Phospho-L-serine -> phosphate + L-serine | cytoplasm | 3.1.3.3 | 935546.3.2547_4.peg | -
sarcosine oxidase | H2O + O2 + Sarcosine -> formaldehyde + Glycine + Hydrogen peroxide | cytoplasm | 1.5.3.1 | (A9174_RS29135 or A9174_RS09435 or A9174_RS30185 or A9174_RS30155 or A9174_RS01380 or A9174_RS29125 or A9174_RS20035) and (A9174_RS30225 or A9174_RS09420 or A9174_RS20045 or A9174_RS29115 or A9174_RS30175 or A9174_RS01370) | -

Genes: A9174_RS33190, A9174_RS15055, 935546.3.5466_2.peg, 935546.3.4732.peg, A9174_RS27965, A9174_RS01355, 935546.3.2271.peg, A9174_RS27960, A9174_RS31950, A9174_RS33835, A9174_RS31935, A9174_RS32165, A9174_RS30315, A9174_RS27950, A9174_RS21440, A9174_RS12360, A9174_RS21450, A9174_RS21445, 935546.3.1219.peg, 935546.3.6844.peg, 935546.3.7203.peg, 935546.3.1115_4.peg, A9174_RS00030, 935546.3.2072.peg, 935546.3.584_6.peg, 935546.3.206.peg, 935546.3.249.peg, 935546.3.3698.peg, 935546.3.399.peg, 935546.3.4677.peg, 935546.3.5101.peg, 935546.3.5935.peg, 935546.3.6103.peg, 935546.3.6375.peg, 935546.3.6911.peg, 935546.3.6921.peg, 935546.3.7014.peg, 935546.3.7286.peg, 935546.3.2351_5.peg, 935546.3.5102_2.peg, 935546.3.2547_4.peg, A9174_RS29135, A9174_RS09435, A9174_RS30185, A9174_RS30155, A9174_RS01380, A9174_RS29125, A9174_RS20035, A9174_RS30225, A9174_RS09420, A9174_RS20045, A9174_RS29115, A9174_RS30175, A9174_RS01370, 935546.3.4448.peg, 935546.3.6860.peg, 935546.3.6861.peg, 935546.3.1116.peg, 935546.3.1475_3.peg, 935546.3.262_2.peg, 935546.3.4793_1.peg, 935546.3.5625_2.peg, 935546.3.673_1.peg, 935546.3.594.peg, 935546.3.7108.peg

Subsystem: Glycine, serine, alanine, and threonine metabolism